# Tyrosine metabolism - Vibrio pelagius
KEGG pathway vpg00350
Organism: Vibrio pelagius (Prokaryotes > Bacteria > other Gammaproteobacteria > Vibrio)
Projected from a reference pathway through KEGG orthologs, so not all of it need apply to this organism.
Class: Metabolism > Amino acid metabolism

## Tyrosine degradation, tyrosine => homogentisate (module M00044, complete in this genome)
(1) L-Tyrosine <=> 3-(4-Hydroxyphenyl)pyruvate. L-Tyrosine + 2-Oxoglutarate <=> 3-(4-Hydroxyphenyl)pyruvate + L-Glutamate (R00734, EC 2.6.1.1, 2.6.1.57, 2.6.1.9). Catalysed by aspartate aminotransferase: LZI70_16530; histidinol-phosphate aminotransferase: hisC (LZI70_01520), hisC (LZI70_12495); aromatic-amino-acid transaminase: LZI70_13075.
(2) 3-(4-Hydroxyphenyl)pyruvate => Homogentisate. 3-(4-Hydroxyphenyl)pyruvate + Oxygen <=> Homogentisate + CO2 (R02521, EC 1.13.11.27). Catalysed by 4-hydroxyphenylpyruvate dioxygenase: hppD (LZI70_13810), hppD (LZI70_19295).
(3) Homogentisate => 4-Maleylacetoacetate. Homogentisate + Oxygen <=> 4-Maleylacetoacetate (R02519, EC 1.13.11.5). Catalysed by homogentisate 1,2-dioxygenase: LZI70_13815, LZI70_19300.
(4) 4-Maleylacetoacetate <=> 4-Fumarylacetoacetate (R03181, EC 5.2.1.2). Catalysed by maleylacetoacetate isomerase: maiA (LZI70_13825).
(5) 4-Fumarylacetoacetate => Acetoacetate + Fumarate. Acetoacetate + Fumarate <=> 4-Fumarylacetoacetate + H2O (R01364, EC 3.7.1.2). Catalysed by fumarylacetoacetate (FAA) hydrolase: LZI70_13820.

## Further reactions
5-Carboxymethyl-2-hydroxymuconate <=> 5-Carboxy-2-oxohept-3-enedioate (R04379, EC 5.3.3.10). Catalysed by 5-carboxymethyl-2-hydroxymuconate isomerase: LZI70_08090.
2,4-Dihydroxyhept-2-enedioate => Succinate semialdehyde. Succinate semialdehyde + Pyruvate <=> 2,4-Dihydroxyhept-2-enedioate (R01647, EC 4.1.2.52). Catalysed by 4-hydroxy-2-oxoheptanedioate aldolase: LZI70_20185.
Succinate semialdehyde => Succinate. Succinate semialdehyde + NAD+ + H2O <=> Succinate + NADH + H+ (R00713, EC 1.2.1.16). Catalysed by succinate-semialdehyde dehydrogenase / glutarate-semialdehyde dehydrogenase: LZI70_19085.
Succinate semialdehyde => Succinate. Succinate semialdehyde + NADP+ + H2O <=> Succinate + NADPH + H+ (R00714, EC 1.2.1.16, 1.2.1.79). Catalysed by succinate-semialdehyde dehydrogenase / glutarate-semialdehyde dehydrogenase: LZI70_19085.
3,4-Dihydroxyphenylethyleneglycol <=> 3,4-Dihydroxymandelaldehyde. 3,4-Dihydroxyphenylethyleneglycol + NAD+ <=> 3,4-Dihydroxymandelaldehyde + NADH + H+ (R04880, EC 1.1.1.1). Catalysed by S-(hydroxymethyl)glutathione dehydrogenase / alcohol dehydrogenase: LZI70_14470; acetaldehyde dehydrogenase / alcohol dehydrogenase: adhE (LZI70_11795); alcohol dehydrogenase, propanol-preferring: adhP (LZI70_02335); alcohol dehydrogenase: yiaY (LZI70_15480).

## Modules complete in this genome
Tyrosine degradation, tyrosine => homogentisate (M00044)
